Valine, leucine and isoleucine degradation - Parachlamydia acanthamoebae
KEGG pathway puv00280
Organism: Parachlamydia acanthamoebae (Prokaryotes > Bacteria > Chlamydiota > Parachlamydia)
Projected from a reference pathway through KEGG orthologs, so not all of it need apply to this organism.
Class: Metabolism > Amino acid metabolism

## Reactions
Enzyme N6-(dihydrolipoyl)lysine => Enzyme N6-(lipoyl)lysine. Enzyme N6-(dihydrolipoyl)lysine + NAD+ <=> Enzyme N6-(lipoyl)lysine + NADH + H+ (R07618, EC 1.8.1.4). Catalysed by dihydrolipoyl dehydrogenase: lpdA (PUV_26040), DLD (PUV_12320).
3-Methylcrotonyl-CoA => 3-Methylglutaconyl-CoA. ATP + 3-Methylcrotonyl-CoA + HCO3- <=> ADP + Orthophosphate + 3-Methylglutaconyl-CoA (R04138, EC 6.4.1.4). Catalysed by 3-methylcrotonyl-CoA carboxylase beta subunit: PUV_02690.
3-Methylglutaconyl-CoA <=> (S)-3-Hydroxy-3-methylglutaryl-CoA. (S)-3-Hydroxy-3-methylglutaryl-CoA <=> 3-Methylglutaconyl-CoA + H2O (R02085, EC 4.2.1.18). Catalysed by methylglutaconyl-CoA hydratase: PUV_02630.
L-Leucine <=> 4-Methyl-2-oxopentanoate. L-Leucine + H2O + NAD+ <=> 4-Methyl-2-oxopentanoate + Ammonia + NADH + H+ (R01088, EC 1.4.1.9). Catalysed by leucine dehydrogenase: ldh (PUV_27590).
2-Methylbut-2-enoyl-CoA => (2S,3S)-3-Hydroxy-2-methylbutanoyl-CoA. (2S,3S)-3-Hydroxy-2-methylbutanoyl-CoA <=> 2-Methylbut-2-enoyl-CoA + H2O (R04204, EC 4.2.1.17). Catalysed by 3-hydroxyacyl-CoA dehydrogenase / enoyl-CoA hydratase / 3-hydroxybutyryl-CoA epimerase: fadJ (PUV_07640).
(2S,3S)-3-Hydroxy-2-methylbutanoyl-CoA <=> 2-Methylacetoacetyl-CoA. (2S,3S)-3-Hydroxy-2-methylbutanoyl-CoA + NAD+ <=> 2-Methylacetoacetyl-CoA + NADH + H+ (R04203, EC 1.1.1.35). Catalysed by 3-hydroxyacyl-CoA dehydrogenase / enoyl-CoA hydratase / 3-hydroxybutyryl-CoA epimerase: fadJ.
2-Methylacetoacetyl-CoA => Propanoyl-CoA + Acetyl-CoA. Propanoyl-CoA + Acetyl-CoA <=> CoA + 2-Methylacetoacetyl-CoA (R00927, EC 2.3.1.16). Catalysed by acetyl-CoA acyltransferase: fadI (PUV_07630).
Acetyl-CoA <=> Acetoacetyl-CoA. 2 Acetyl-CoA <=> CoA + Acetoacetyl-CoA (R00238, EC 2.3.1.16, 2.3.1.9). Catalysed by acetyl-CoA C-acetyltransferase: PUV_22440; acetyl-CoA acyltransferase: fadI.
2-Methylprop-2-enoyl-CoA => (S)-3-Hydroxyisobutyryl-CoA. 2-Methylprop-2-enoyl-CoA + H2O <=> (S)-3-Hydroxyisobutyryl-CoA (R04224, EC 4.2.1.17). Catalysed by 3-hydroxyacyl-CoA dehydrogenase / enoyl-CoA hydratase / 3-hydroxybutyryl-CoA epimerase: fadJ.
3-Methylcrotonyl-CoA <=> 3-Hydroxyisovaleryl-CoA. 3-Hydroxyisovaleryl-CoA <=> 3-Methylcrotonyl-CoA + H2O (R04137, EC 4.2.1.17). Catalysed by 3-hydroxyacyl-CoA dehydrogenase / enoyl-CoA hydratase / 3-hydroxybutyryl-CoA epimerase: fadJ.
L-Valine <=> 3-Methyl-2-oxobutanoic acid. L-Valine + H2O + NAD+ <=> 3-Methyl-2-oxobutanoic acid + Ammonia + NADH + H+ (R01434, EC 1.4.1.9). Catalysed by leucine dehydrogenase: ldh.
